Phosphate and sulfur in Aquincola tertiaricarbonis MIMtkpLc11
Subsystem of EMBL GEMs Aquincola tertiaricarbonis MIMtkpLc11, a genome-scale metabolic model of Aquincola tertiaricarbonis MIMtkpLc11. It holds 8 reactions and 1 gene.
The model file names no subsystems; reactions are grouped by the subsystem or pathway that their identifiers have in BiGG, VMH, KEGG or MetaCyc, so a group may be only a fragment of its pathway.

- O2 + Ethanesulfonate + Flavin mononucleotide reduced => Acetaldehyde + FMN + H+ + H2O + Sulfite in the cytosol. FMN dependent monooxygenase  ethanesulfonate, encoded by WP_046113986.1.
- 4 H+ + 3 NADPH + Sulfite => 3 H2O + Hydrogen sulfide + 3 NADP+ in the cytosol. Sulfite reductase  NADPH2 (EC 1.8.1.2), no gene assigned.
- Methanesulfonate + O2 + Flavin mononucleotide reduced => Formaldehyde + FMN + H+ + H2O + Sulfite in the cytosol. FmnRD dependent monooxygenase  methanesulfonate, encoded by WP_046113986.1.
- O2 + Butanesulfonate + Flavin mononucleotide reduced => Butanal + FMN + H+ + H2O + Sulfite in the cytosol. FMN dependent monooxygenase  butanesulfonate, encoded by WP_046113986.1.
- O2 + Flavin mononucleotide reduced + Hexanesulfonate => FMN + H+ + H2O + Sulfite + Hexanal in the cytosol. FMN dependent monooxygenase  hexanesulfonate, encoded by WP_046113986.1.
- O2 + Taurine + Flavin mononucleotide reduced => FMN + H+ + H2O + Sulfite + Aminoacetaldehyde in the cytosol. FMN dependent monooxygenase  taurine, encoded by WP_046113986.1.
- O2 + Flavin mononucleotide reduced + Sulfoacetate => FMN + Glyoxylate + H+ + H2O + Sulfite in the cytosol. FMN dependent monooxygenase  sulfoacetate, encoded by WP_046113986.1.
- O2 + Flavin mononucleotide reduced + Isethionate => FMN + Glycolaldehyde + H+ + H2O + Sulfite in the cytosol. FMN dependent monooxygenase  isethionate, encoded by WP_046113986.1.